RNA processing > organelle machinery > RNA modification > C-to-U RNA editing > PPR-type RNA editing factor activities > RNA editing factor (GRS1/EMP9)
Lolium perenne, MapMan bin assignment (PLAZA 5.0)

Identifier: 16.11.3.3.4.37
Parent bin: RNA processing > organelle machinery > RNA modification > C-to-U RNA editing > PPR-type RNA editing factor activities

Genes assigned to this bin (1):
- V3.Lp_chr2_0G2716
